Organism: Neorhizobium alkalisoli. Proteins placed by automatic annotation (unreviewed entries).

Sub-pathway: succinyl-CoA from propanoyl-CoA
Step 1 of 3: propionyl-CoA carboxylase (EC 6.4.1.3). Genes: FHW37_10417 (A0A561QQT0)
  propanoyl-CoA + hydrogencarbonate + ATP = (S)-methylmalonyl-CoA + ADP + phosphate + H(+) [RHEA:23720]

Pathway: propanoyl-CoA degradation (metabolic intermediate metabolism) in Neorhizobium alkalisoli.
